Pathway: Biosynthesis of various plant secondary metabolites - Streptococcus nasisuis ZY1909104
KEGG pathway snas00999
Organism: Streptococcus nasisuis ZY1909104
The steps and any description are KEGG's general ones. This genome's genes are matched to them by orthology.
Only part of this genome's gene assignments is listed here.
Class: Metabolism > Biosynthesis of other secondary metabolites

Reactions
L-Methionine => S-Adenosyl-L-methionine. Orthophosphate + Diphosphate + S-Adenosyl-L-methionine <=> ATP + L-Methionine + H2O (R00177, EC 2.5.1.6). Catalysed by S-adenosylmethionine synthetase: metK (AB1F57_10410).
